Tyrosine metabolism - Veillonella nakazawae
KEGG pathway vnk00350
Organism: Veillonella nakazawae (Prokaryotes > Bacteria > other Bacillota > Veillonella)
Projected from a reference pathway through KEGG orthologs, so not all of it need apply to this organism.
Only part of this genome's gene assignments is listed here.
Class: Metabolism > Amino acid metabolism

## Reactions
  L-Tyrosine <=> 3-(4-Hydroxyphenyl)pyruvate. L-Tyrosine + 2-Oxoglutarate <=> 3-(4-Hydroxyphenyl)pyruvate + L-Glutamate (R00734, EC 2.6.1.1, 2.6.1.57). Catalysed by aspartate aminotransferase: VEIT17_00670; aromatic-amino-acid transaminase: VEIT17_07280.
